# Exopolysaccharide biosynthesis - Rossellomorea vietnamensis
KEGG pathway bvq00543
Organism: Rossellomorea vietnamensis (Prokaryotes > Bacteria > Bacilli > Rossellomorea)
Projected from a reference pathway through KEGG orthologs, so not all of it need apply to this organism.
Class: Metabolism > Glycan biosynthesis and metabolism

Extracellular polysaccharides or exopolysaccharides (EPS) are diverse macromolecules synthesized by microorganisms and secreted into the surrounding environment. Major parts of biofilms for bacterial communities are formed by exopolysaccharides, such as colonic acid, alginate, Psl polysaccharide, poly-N-acetyl-glucosamine and vibrio polysaccharide. Other examples of EPSs include amylovoran and stewartan in plant-pathogenic bacteria, as well as industrially used xanthan.

Genes
- FHE72_22070: undecaprenyl-phosphate alpha-N-acetylglucosaminyl 1-phosphate transferase [K02851; EC 2.7.8.33, 2.7.8.35]
- cysE (FHE72_00630): serine O-acetyltransferase [K00640; EC 2.3.1.30]
